MapMan bin: Carbohydrate metabolism > starch metabolism > granule initiation > initiation factor (MFP1)
Species: Zea mays
Database: MapMan bin assignment (MapMan store resource 537)
Identifier: 3.2.1.4
Parent bin: Carbohydrate metabolism > starch metabolism > granule initiation

Genes assigned to this bin (2):
- LOC103630123 (MAR-binding filament-like protein 1)
- LOC103651743 (MAR-binding filament-like protein 1)
